Autodegradation of Cdh1 by Cdh1:APC/C

Organism: Drosophila melanogaster
Source: Reactome R-DME-174084; GO: anaphase-promoting complex-dependent catabolic process (GO:0031145)

Inferred computationally, by protein orthology, from the curated human pathway; names of forms and residue numbers follow that pathway's proteins.

Part of: APC/C-mediated degradation of cell cycle proteins

Evidence (PubMed): 15029244

Steps in order:

Step 1: Multiubiquitination of APC/C-associated Cdh1
Inputs: phospho-Cdh1:phospho-APC/C complex + 3 Ubiquitin
Outputs: multiubiquitinated Cdh1 associated with APC/C
Takes place in: nucleoplasm
Catalyst: phospho-Cdh1:phospho-APC/C complex, ubiquitin-protein transferase activity (active unit: phosphorylated anaphase promoting complex (APC/C)) (EC 6.3.2.19)
Where:
  phospho-Cdh1:phospho-APC/C complex = complex of phospho-fzr {phosphorylated residue}, phosphorylated anaphase promoting complex (APC/C)
  phosphorylated anaphase promoting complex (APC/C) = complex of APC10, CDC27, CDC23, CDC16, mr, UBE2S (CG8188), lmgA, Ghost homologue of ANAPC15, APC4, Ubc2(2-193), ida, APC7, Ghost homologue of ANAPC16, shtd, eff, vih, Ghost homologue of CDC26
  Ubiquitin = any of RpL40(1-76), Ubi-p5E(1-76), UBI-P63E 1, UBI-P63E 2, UBI-P63E 3, UBI-P63E 11 (RpS27A), RpS27A(77-152)
  multiubiquitinated Cdh1 associated with APC/C = complex of phospho-Cdh1:phospho-APC/C complex, 3 Ubiquitin
Evidence (PubMed): 15029244
Follows, from another pathway: Ubiquitination of cell cycle proteins targeted by the APC/C:Cdh1complex (in APC/C:Cdh1 mediated degradation of Cdc20 and other APC/C:Cdh1 targeted proteins in late mitosis/early G1)
Next: step 2

Step 2: Degradation of multiubiquitinated Cdh1
Inputs: multiubiquitinated Cdh1 associated with APC/C
Outputs: phosphorylated anaphase promoting complex (APC/C) + 3 Ubiquitin
Takes place in: nucleoplasm
Catalyst: 26S proteasome, endopeptidase activity
Where:
  26S proteasome = complex of 20S core particle, 19S regulatory particle
  20S core particle = complex of 2 20S CP outer ring, 2 20S CP inner ring
  20S CP outer ring = complex of Prosalpha7, Prosalpha6, Prosalpha5, Prosalpha2, Prosalpha3, Prosalpha1, Homologues of PSMA7
  Homologues of PSMA7 = any of Prosalpha4, Prosalpha4T1, Prosalpha4T2
  20S CP inner ring = complex of Prosbeta1(35-239), Prosbeta3, Ghost homologue of PSMB1, Prosbeta4, Prosbeta5(60-263), Prosbeta2(44-277), Prosbeta7(46-264)
  19S regulatory particle = complex of 19S RP base, 19S RP lid
  19S RP base = complex of Rpn2, PSMC2:PSMC1:PSMD2, PSMC4:PSMC5, Rpn13, PSMC3:PSMC6
  PSMC2:PSMC1:PSMD2 = complex of Rpn1, PSMC2:PSMC1
  PSMC2:PSMC1 = complex of PSMC1 (Rpt2), Rpt1
  PSMC4:PSMC5 = complex of Rpt3, PSMC5 (Rpt6)
  PSMC3:PSMC6 = complex of Rpt4, Rpt5
  19S RP lid = complex of 19S RP lid particle 2, Rpn12
  19S RP lid particle 2 = complex of 19S RP Lid Module 1, 19S RP lid particle 3
  19S RP Lid Module 1 = complex of Rpn6, PSMD7:PSMD12:PSMD13:PSMD14
  PSMD7:PSMD12:PSMD13:PSMD14 = complex of PSMD14 (Rpn11), Rpn9, Rpn5, Rpn8
  19S RP lid particle 3 = complex of Rpn3, Rpn7, Ghost homologue of SEM1
Evidence (PubMed): 15029244

Members (51): APC10, APC4, APC7, CG8188, Cdc16, Cdc23, Cdc27, Prosalpha1, Prosalpha2, Prosalpha3, Prosalpha4, Prosalpha4T1, Prosalpha4T2, Prosalpha5, Prosalpha6, Prosalpha7, Prosbeta1, Prosbeta2, Prosbeta3, Prosbeta4, Prosbeta5, Prosbeta7, RpL40, RpS27A, Rpn1, Rpn11, Rpn12, Rpn13, Rpn2, Rpn3, Rpn5, Rpn6, Rpn7, Rpn8, Rpn9, Rpt1, Rpt2, Rpt3, Rpt4, Rpt5, Rpt6, Ubc2, Ubi-p5E, Ubi-p63E, eff, fzr, ida, lmgA, mr, shtd, vih